One subsystem of 2584944.3 (emmamglass/ProbioticsAndWomensHealth), a genome-scale metabolic model of Sutterella faecalis: 5 reactions and 6 genes.
The model file names no subsystems; reactions are grouped by the subsystem or pathway that their identifiers have in BiGG, VMH, KEGG or MetaCyc, so a group may be only a fragment of its pathway.
Gene identifiers with a prefix, such as sld:T261_0279, appear to be sequence matches in KEGG and can belong to other species.

1. Perillyl-alcohol:NAD+ oxidoreductase, EC 1.1.1.144
   Perillyl alcohol + NAD ⇌ Perillaldehyde + NADH + H+  (cytosol)
   Genes: ag:AAC25032

2. Aldehyde:NAD+ oxidoreductase, EC 1.2.1.3
   H2O + NAD + Perillaldehyde ⇌ Perillic acid + NADH + 2 H+  (cytosol)
   Genes: sld:T261_0279 or sutk:FG381_02705 or sutk:FG381_04580

3. 4-isopropenyl-7-methyloxepan-2-one lactonohydrolase, EC 3.1.1.83
   (4S,7R)-4-Isopropenyl-7-methyl-2-oxo-oxepanone + H2O → (3S)-6-Hydroxy-3-isopropenyl-heptanoate + H+  (cytosol)
   Genes: lmoi:VV02_08280

4. cis-2-Methyl-5-isopropylhexa-2,5-dienoyl-CoA hydro-lyase, EC 4.2.1.17
   cis-2-Methyl-5-isopropylhexa-2,5-dienoyl-CoA + H2O ⇌ 3-Hydroxy-2,6-dimethyl-5-methylene-heptanoyl-CoA  (cytosol)
   Genes: zdf:AN401_12610

5. trans-2-Methyl-5-isopropylhexa-2,5-dienoyl-CoA hydro-lyase, EC 4.2.1.17
   trans-2-Methyl-5-isopropylhexa-2,5-dienoyl-CoA + H2O ⇌ 3-Hydroxy-2,6-dimethyl-5-methylene-heptanoyl-CoA  (cytosol)
   Genes: zdf:AN401_12610

Genes: ag:AAC25032, sld:T261_0279, sutk:FG381_02705, sutk:FG381_04580, lmoi:VV02_08280, zdf:AN401_12610

Subsystem: Limonene and pinene degradation